Protein homeostasis > ubiquitin-proteasome system > ubiquitin-fold protein conjugation > RUB/NEDD8 conjugation (neddylation) > RUB ligase E3 activities > RUB ligase E3 protein (RBX1)
Calamus simplicifolius, MapMan bin assignment (PLAZA 5.0)

Identifier: 19.2.2.3.4.1
Parent bin: Protein homeostasis > ubiquitin-proteasome system > ubiquitin-fold protein conjugation > RUB/NEDD8 conjugation (neddylation) > RUB ligase E3 activities

Genes assigned to this bin (3):
- CALSI_Maker00011663
- CALSI_Maker00018490
- CALSI_Maker00025951
